MapMan bin: Solute transport > primary active transport > V-type ATPase complex > membrane V0 subcomplex
Species: Trochodendron aralioides
Database: MapMan bin assignment (PLAZA 5.0)
Identifier: 24.1.1.1
Parent bin: Solute transport > primary active transport > V-type ATPase complex
Child terms with annotated genes: Solute transport > primary active transport > V-type ATPase complex > membrane V0 subcomplex > subunit a (4); Solute transport > primary active transport > V-type ATPase complex > membrane V0 subcomplex > subunit c (12); Solute transport > primary active transport > V-type ATPase complex > membrane V0 subcomplex > subunit d (2); Solute transport > primary active transport > V-type ATPase complex > membrane V0 subcomplex > subunit e (1)

Solute transport > primary active transport > V-type ATPase complex > membrane V0 subcomplex > subunit a (4):
TAR381G0134 TAR625G0690 TAR633G0968 TAR636G0856

Solute transport > primary active transport > V-type ATPase complex > membrane V0 subcomplex > subunit c (12):
TAR371G0733 TAR376G0489 TAR381G1498 TAR383G0073 TAR383G0278 TAR625G0329 TAR625G0655 TAR626G1382 TAR628G0419 TAR628G0951 TAR628G1268 TAR636G0216

Solute transport > primary active transport > V-type ATPase complex > membrane V0 subcomplex > subunit d (2):
- TAR374G0426
- TAR629G1922

Solute transport > primary active transport > V-type ATPase complex > membrane V0 subcomplex > subunit e (1):
- TAR627G0748
